Chromatin organisation > post-translational histone modification > histone deacetylation > HD1 histone deacetylase family > class-I histone deacetylase activities > SNL-HDA19 histone deacetylase complex > associated component HDC1/Rxt3
Brassica napus, MapMan bin assignment (PLAZA 5.0)

Identifier: 12.3.2.1.1.2.5
Parent bin: Chromatin organisation > post-translational histone modification > histone deacetylation > HD1 histone deacetylase family > class-I histone deacetylase activities > SNL-HDA19 histone deacetylase complex

Genes assigned to this bin (4):
- A03p03860
- A10p28300
- C09p68560
- C03p04350
